# Bostr.26833s0076 targets

Organism: Boechera stricta
Source: PlantRegMap
Method: promoter scan with the factor's binding motif, no further support

Genes with the motif in their promoter (1497):
Bostr.7128s0164, Bostr.7903s0017, Bostr.7128s0440, Bostr.12722s0023, Bostr.0568s0116, Bostr.27991s0111, Bostr.20129s0235, Bostr.18473s0217, Bostr.23794s0724, Bostr.30275s0127, Bostr.9638s0002, Bostr.26675s0396, Bostr.25542s0170, Bostr.20505s0104, Bostr.0597s0135, Bostr.7867s0050, Bostr.7200s0005, Bostr.20129s0194, Bostr.2902s0296, Bostr.19424s0881, Bostr.10273s0390, Bostr.2983s0017, Bostr.5022s0115, Bostr.13158s0065, Bostr.19424s0412,
Bostr.10040s0130, Bostr.19424s0045, Bostr.3288s0100, Bostr.20903s0183, Bostr.1040s0083, Bostr.29027s0002, Bostr.24513s0169, Bostr.30275s0470, Bostr.10273s0071, Bostr.13671s0242, Bostr.30275s0481, Bostr.7903s0055, Bostr.22252s0191, Bostr.1040s0082, Bostr.19424s0503, Bostr.25219s0061, Bostr.23794s0801, Bostr.5763s0066, Bostr.5022s0067, Bostr.15697s0078, Bostr.7128s0197, Bostr.18188s0001, Bostr.25463s0053, Bostr.29505s0012, Bostr.18351s0033,
Bostr.7867s0511, Bostr.26527s0119, Bostr.25463s0328, Bostr.17775s0032, Bostr.25463s0154, Bostr.9638s0081, Bostr.3359s0184, Bostr.14419s0026, Bostr.5224s0014, Bostr.19412s0005, Bostr.2618s0043, Bostr.10273s0138, Bostr.15697s0260, Bostr.7867s0044, Bostr.30275s0207, Bostr.25993s0330, Bostr.10199s0135, Bostr.0568s0518, Bostr.13129s0137, Bostr.1460s0032, Bostr.3640s0016, Bostr.25993s0422, Bostr.1460s0171, Bostr.11568s0031, Bostr.8819s0181,
Bostr.10273s0152, Bostr.26833s0446, Bostr.6251s0162, Bostr.25542s0113, Bostr.19424s0494, Bostr.6251s0113, Bostr.7867s1415, Bostr.28625s0233, Bostr.7128s0447, Bostr.30057s0098, Bostr.30057s0055, Bostr.8459s0001, Bostr.16335s0026, Bostr.23794s0343, Bostr.13129s0400, Bostr.26833s0974, Bostr.26833s0858, Bostr.3359s0070, Bostr.18351s0302, Bostr.29827s0166, Bostr.0597s0209, Bostr.25542s0121, Bostr.28883s0001, Bostr.12302s0147, Bostr.7867s1008,
Bostr.19424s0801, Bostr.13671s0166, Bostr.13129s0040, Bostr.6251s0073, Bostr.27895s0147, Bostr.19424s1035, Bostr.10273s0009, Bostr.2902s0188, Bostr.25993s0306, Bostr.10199s0014, Bostr.22252s0218, Bostr.26326s0144, Bostr.30275s0288, Bostr.7867s0152, Bostr.25542s0169, Bostr.18473s0334, Bostr.15774s0239, Bostr.8819s0177, Bostr.14496s0001, Bostr.19424s0043, Bostr.2590s0001, Bostr.9017s0013, Bostr.7522s0001, Bostr.13671s0349, Bostr.6192s0004,
Bostr.7867s0814, Bostr.2902s0046, Bostr.17056s0001, Bostr.19412s0001, Bostr.28625s0033, Bostr.20505s0140, Bostr.18473s0093, Bostr.0124s0056, Bostr.5022s0131, Bostr.24513s0222, Bostr.15774s0329, Bostr.18473s0383, Bostr.26675s0318, Bostr.10273s0263, Bostr.15654s0018, Bostr.0556s0082, Bostr.20332s0005, Bostr.18351s0391, Bostr.15654s0096, Bostr.13158s0176, Bostr.0556s0158, Bostr.30275s0262, Bostr.13158s0097, Bostr.26527s0260, Bostr.7867s0895,
Bostr.21132s0013, Bostr.1460s0094, Bostr.3359s0176, Bostr.7128s0044, Bostr.26527s0185, Bostr.2392s0058, Bostr.10273s0467, Bostr.30275s0425, Bostr.29223s0213, Bostr.7867s0786, Bostr.26959s0329, Bostr.10273s0025, Bostr.3359s0147, Bostr.10199s0136, Bostr.30275s0471, Bostr.0556s0184, Bostr.14419s0064, Bostr.0556s0065, Bostr.25463s0043, Bostr.7867s1522, Bostr.12302s0053, Bostr.7867s0962, Bostr.7200s0035, Bostr.7128s0551, Bostr.15697s0345,
Bostr.30057s0022, Bostr.10199s0124, Bostr.15774s0117, Bostr.2618s0054, Bostr.7128s0638, Bostr.0568s0372, Bostr.29827s0239, Bostr.7305s0073, Bostr.2902s0122, Bostr.8169s0024, Bostr.26527s0145, Bostr.22157s0005, Bostr.30271s0002, Bostr.26833s0217, Bostr.18351s0348, Bostr.18351s0318, Bostr.29827s0180, Bostr.25219s0156, Bostr.27895s0158, Bostr.10689s0120, Bostr.2128s0040, Bostr.7128s0265, Bostr.30275s0068, Bostr.10199s0120, Bostr.4825s0002,
Bostr.26675s0046, Bostr.28243s0005, Bostr.3148s0211, Bostr.7867s0067, Bostr.15774s0300, Bostr.7867s0794, Bostr.1040s0015, Bostr.25993s0475, Bostr.7867s1581, Bostr.3359s0179, Bostr.20055s0090, Bostr.7867s0609, Bostr.8169s0003, Bostr.24976s0001, Bostr.6864s0122, Bostr.19424s0376, Bostr.2983s0085, Bostr.13671s0110, Bostr.13158s0287, Bostr.0556s0154, Bostr.15774s0181, Bostr.7128s0691, Bostr.13404s0039, Bostr.26959s0245, Bostr.15697s0113,
Bostr.26833s0950, Bostr.6864s0008, Bostr.25219s0168, Bostr.24399s0039, Bostr.7867s0815, Bostr.26326s0051, Bostr.10689s0076, Bostr.0556s0368, Bostr.7128s0203, Bostr.10040s0238, Bostr.2179s0001, Bostr.15774s0280, Bostr.7867s0891, Bostr.6864s0215, Bostr.22252s0075, Bostr.5325s0146, Bostr.6864s0158, Bostr.2021s0016, Bostr.19424s0800, Bostr.15654s0075, Bostr.25375s0012, Bostr.27895s0057, Bostr.12659s0338, Bostr.7867s0680, Bostr.23794s0787,
Bostr.0568s0131, Bostr.0124s0029, Bostr.7867s1028, Bostr.2199s0021, Bostr.15697s0340, Bostr.7200s0174, Bostr.12659s0375, Bostr.0556s0116, Bostr.1460s0204, Bostr.22157s0133, Bostr.10689s0027, Bostr.10040s0344, Bostr.6773s0007, Bostr.6300s0001, Bostr.13158s0253, Bostr.13158s0343, Bostr.18473s0118, Bostr.19272s0002, Bostr.10689s0111, Bostr.3148s0097, Bostr.26675s0345, Bostr.14612s0001, Bostr.7867s0616, Bostr.15697s0006, Bostr.22157s0063,
Bostr.13129s0019, Bostr.13671s0053, Bostr.2902s0356, Bostr.7867s0428, Bostr.9345s0070, Bostr.9686s0005, Bostr.0556s0683, Bostr.7867s0602, Bostr.12659s0072, Bostr.25993s0136, Bostr.8819s0091, Bostr.3359s0020, Bostr.18351s0055, Bostr.14419s0070, Bostr.7867s1193, Bostr.11568s0004, Bostr.26527s0263, Bostr.19427s0052, Bostr.14018s0001, Bostr.25463s0185, Bostr.29827s0245, Bostr.29505s0031, Bostr.29223s0177, Bostr.18351s0377, Bostr.2902s0140,
Bostr.12659s0273, Bostr.0124s0055, Bostr.7867s0011, Bostr.26833s0943, Bostr.20505s0014, Bostr.2570s0053, Bostr.25542s0191, Bostr.19424s0828, Bostr.21554s0018, Bostr.19424s0359, Bostr.10273s0171, Bostr.11488s0001, Bostr.7867s1465, Bostr.15697s0430, Bostr.0568s0359, Bostr.13158s0078, Bostr.19424s1098, Bostr.7365s0047, Bostr.7867s0248, Bostr.1774s0017, Bostr.3148s0167, Bostr.12302s0008, Bostr.20505s0027, Bostr.0556s0639, Bostr.8819s0010,
Bostr.23794s0243, Bostr.6864s0007, Bostr.13158s0252, Bostr.0568s0023, Bostr.3148s0225, Bostr.13208s0001, Bostr.18473s0141, Bostr.7867s0199, Bostr.13671s0176, Bostr.26326s0126, Bostr.15654s0010, Bostr.13671s0065, Bostr.15374s0005, Bostr.5224s0026, Bostr.20129s0275, Bostr.1460s0174, Bostr.10273s0357, Bostr.19424s0116, Bostr.20129s0120, Bostr.26833s0763, Bostr.21515s0001, Bostr.9017s0032, Bostr.13129s0507, Bostr.25542s0163, Bostr.19424s0853,
Bostr.26833s0817, Bostr.15697s0397, Bostr.0142s0003, Bostr.25453s0001, Bostr.10064s0004, Bostr.3877s0063, Bostr.3148s0201, Bostr.29044s0020, Bostr.15697s0398, Bostr.22598s0003, Bostr.18473s0138, Bostr.6251s0004, Bostr.13404s0081, Bostr.1774s0027, Bostr.12659s0214, Bostr.7128s0111, Bostr.0556s0223, Bostr.24399s0050, Bostr.15697s0254, Bostr.29344s0017, Bostr.0568s0445, Bostr.25542s0070, Bostr.25542s0210, Bostr.0568s0297, Bostr.13158s0027,
Bostr.12722s0040, Bostr.23794s0657, Bostr.19424s0457, Bostr.18473s0364, Bostr.12938s0001, Bostr.0597s0115, Bostr.23794s0688, Bostr.7867s0802, Bostr.7128s0264, Bostr.3288s0076, Bostr.7867s0045, Bostr.19424s0551, Bostr.10040s0284, Bostr.19424s0471, Bostr.26833s0048, Bostr.2570s0175, Bostr.7903s0037, Bostr.0556s0422, Bostr.26675s0110, Bostr.12302s0139, Bostr.13175s0034, Bostr.9638s0022, Bostr.13129s0438, Bostr.7867s1293, Bostr.2618s0065,
Bostr.15654s0044, Bostr.15697s0432, Bostr.29223s0163, Bostr.25993s0447, Bostr.20129s0267, Bostr.2902s0317, Bostr.17775s0017, Bostr.12302s0074, Bostr.0568s0467, Bostr.9638s0034, Bostr.24513s0148, Bostr.0568s0507, Bostr.1460s0049, Bostr.7903s0144, Bostr.30275s0132, Bostr.23794s0604, Bostr.3877s0061, Bostr.30057s0005, Bostr.19424s0697, Bostr.28830s0001, Bostr.13671s0274, Bostr.18351s0379, Bostr.18351s0179, Bostr.26326s0102, Bostr.5325s0104,
Bostr.26527s0299, Bostr.13175s0072, Bostr.7603s0001, Bostr.3148s0122, Bostr.5325s0140, Bostr.17584s0020, Bostr.10273s0275, Bostr.23794s0528, Bostr.19424s0542, Bostr.5342s0008, Bostr.6864s0005, Bostr.14419s0023, Bostr.2570s0044, Bostr.23794s0711, Bostr.26833s0693, Bostr.8169s0052, Bostr.0556s0637, Bostr.0556s0169, Bostr.26681s0001, Bostr.28243s0013, Bostr.26527s0206, Bostr.0556s0145, Bostr.6251s0099, Bostr.30057s0080, Bostr.2902s0198,
Bostr.26833s0104, Bostr.10689s0129, Bostr.13129s0257, Bostr.2983s0177, Bostr.12302s0115, Bostr.17053s0001, Bostr.25219s0062, Bostr.28625s0060, Bostr.25993s0480, Bostr.7903s0174, Bostr.17775s0018, Bostr.19236s0001, Bostr.15774s0097, Bostr.20903s0058, Bostr.5325s0134, Bostr.15697s0450, Bostr.25993s0064, Bostr.3148s0229, Bostr.24513s0063, Bostr.25219s0129, Bostr.12302s0042, Bostr.25463s0266, Bostr.27895s0152, Bostr.5022s0122, Bostr.25219s0344,
Bostr.15697s0098, Bostr.25219s0352, Bostr.25219s0524, Bostr.29827s0214, Bostr.19424s0197, Bostr.25463s0265, Bostr.6251s0120, Bostr.25993s0228, Bostr.7867s0289, Bostr.10273s0137, Bostr.2618s0020, Bostr.20903s0059, Bostr.13129s0155, Bostr.23794s0100, Bostr.13671s0212, Bostr.2570s0280, Bostr.25219s0091, Bostr.2983s0094, Bostr.26613s0006, Bostr.19424s1058, Bostr.23794s0687, Bostr.12302s0165, Bostr.15774s0232, Bostr.23794s0671, Bostr.25219s0417,
Bostr.9017s0009, Bostr.23794s0841, Bostr.26959s0370, Bostr.3359s0164, Bostr.24513s0046, Bostr.3288s0043, Bostr.10089s0006, Bostr.12302s0043, Bostr.12645s0016, Bostr.17584s0008, Bostr.18473s0168, Bostr.27895s0172, Bostr.12659s0148, Bostr.17584s0023, Bostr.13129s0136, Bostr.24513s0033, Bostr.2902s0104, Bostr.7128s0553, Bostr.0568s0364, Bostr.25219s0258, Bostr.15654s0012, Bostr.15697s0257, Bostr.2570s0063, Bostr.7128s0568, Bostr.26675s0058,
Bostr.0124s0110, Bostr.29044s0102, Bostr.0568s0063, Bostr.2902s0200, Bostr.7867s1260, Bostr.26833s0109, Bostr.25219s0134, Bostr.27991s0012, Bostr.3288s0159, Bostr.25219s0408, Bostr.26833s0789, Bostr.5022s0101, Bostr.2199s0032, Bostr.7867s0380, Bostr.10040s0302, Bostr.2570s0249, Bostr.7200s0061, Bostr.1040s0014, Bostr.19424s0139, Bostr.30275s0069, Bostr.7200s0071, Bostr.26833s0444, Bostr.7200s0033, Bostr.23794s0465, Bostr.26833s0409,
Bostr.7867s1378, Bostr.0556s0392, Bostr.20505s0039, Bostr.19424s0386, Bostr.15654s0008, Bostr.7867s0684, Bostr.25993s0307, Bostr.0556s0791, Bostr.20129s0452, Bostr.10040s0308, Bostr.26326s0143, Bostr.2570s0243, Bostr.10040s0126, Bostr.23794s0011, Bostr.10399s0001, Bostr.29827s0286, Bostr.26527s0441, Bostr.29223s0056, Bostr.26675s0313, Bostr.7200s0043, Bostr.29827s0295, Bostr.25375s0027, Bostr.19424s0472, Bostr.26326s0175, Bostr.26833s0122,
Bostr.5325s0047, Bostr.25219s0460, Bostr.20829s0001, Bostr.0124s0089, Bostr.30275s0034, Bostr.26675s0352, Bostr.7128s0437, Bostr.14477s0001, Bostr.18473s0122, Bostr.19424s0224, Bostr.14216s0004, Bostr.13671s0165, Bostr.22252s0295, Bostr.13208s0002, Bostr.13129s0320, Bostr.29223s0031, Bostr.15697s0437, Bostr.18473s0198, Bostr.18308s0001, Bostr.7867s0623, Bostr.23794s0306, Bostr.0556s0496, Bostr.25993s0403, Bostr.22157s0057, Bostr.13175s0033,
Bostr.6758s0047, Bostr.10040s0249, Bostr.13129s0333, Bostr.7128s0664, Bostr.28243s0072, Bostr.23794s0543, Bostr.13129s0371, Bostr.23794s0758, Bostr.0556s0787, Bostr.2392s0055, Bostr.2128s0054, Bostr.18473s0263, Bostr.0568s0156, Bostr.24399s0026, Bostr.25542s0180, Bostr.15774s0183, Bostr.27895s0036, Bostr.26959s0071, Bostr.5224s0015, Bostr.25993s0555, Bostr.15774s0126, Bostr.20217s0001, Bostr.9345s0025, Bostr.10040s0098, Bostr.7200s0117,
Bostr.20505s0066, Bostr.23794s0380, Bostr.26959s0171, Bostr.29827s0032, Bostr.5022s0024, Bostr.0597s0194, Bostr.0568s0383, Bostr.25993s0556, Bostr.0568s0160, Bostr.26959s0238, Bostr.22687s0001, Bostr.26527s0186, Bostr.18351s0083, Bostr.13671s0003, Bostr.3359s0165, Bostr.28625s0061, Bostr.21554s0009, Bostr.27895s0042, Bostr.3751s0031, Bostr.7200s0187, Bostr.30275s0301, Bostr.26675s0140, Bostr.25570s0006, Bostr.25494s0010, Bostr.15697s0346,
Bostr.21524s0002, Bostr.26833s0318, Bostr.24399s0077, Bostr.22157s0062, Bostr.26833s0316, Bostr.7305s0081, Bostr.2128s0157, Bostr.13671s0265, Bostr.13671s0344, Bostr.0556s0206, Bostr.7128s0497, Bostr.25281s0001, Bostr.18606s0001, Bostr.26675s0388, Bostr.26675s0059, Bostr.2128s0174, Bostr.0124s0022, Bostr.8819s0176, Bostr.13671s0027, Bostr.22252s0217, Bostr.30275s0469, Bostr.26675s0141, Bostr.13839s0002, Bostr.20129s0169, Bostr.5325s0135,
Bostr.19424s0311, Bostr.30275s0231, Bostr.26675s0249, Bostr.7128s0007, Bostr.7867s0818, Bostr.7867s1456, Bostr.14419s0020, Bostr.7200s0062, Bostr.0568s0060, Bostr.2983s0142, Bostr.15774s0198, Bostr.2570s0217, Bostr.28625s0003, Bostr.26326s0162, Bostr.0568s0014, Bostr.10273s0242, Bostr.0556s0317, Bostr.25004s0002, Bostr.19424s0109, Bostr.22252s0248, Bostr.24513s0025, Bostr.7128s0694, Bostr.19424s0880, Bostr.10199s0159, Bostr.26527s0006,
Bostr.30057s0044, Bostr.22252s0173, Bostr.10273s0012, Bostr.0597s0119, Bostr.28794s0010, Bostr.0568s0198, Bostr.0597s0161, Bostr.6773s0006, Bostr.7867s0978, Bostr.7128s0228, Bostr.22252s0287, Bostr.26833s0080, Bostr.12302s0089, Bostr.0556s0712, Bostr.7867s0107, Bostr.0568s0472, Bostr.26833s0330, Bostr.22252s0322, Bostr.23794s0774, Bostr.26959s0254, Bostr.25993s0461, Bostr.11568s0009, Bostr.26959s0286, Bostr.26675s0446, Bostr.26675s0021,
Bostr.3877s0031, Bostr.25570s0005, Bostr.25993s0289, Bostr.6192s0002, Bostr.28625s0004, Bostr.25993s0352, Bostr.18351s0319, Bostr.7128s0590, Bostr.23794s0730, Bostr.14216s0003, Bostr.26527s0236, Bostr.0124s0066, Bostr.25375s0018, Bostr.26833s0108, Bostr.7867s1036, Bostr.3148s0138, Bostr.13671s0010, Bostr.8819s0028, Bostr.1460s0060, Bostr.13671s0346, Bostr.0597s0087, Bostr.0556s0207, Bostr.13158s0342, Bostr.13671s0352, Bostr.7867s1348,
Bostr.19424s0978, Bostr.0556s0684, Bostr.6758s0074, Bostr.25463s0030, Bostr.7128s0066, Bostr.25542s0143, Bostr.8169s0007, Bostr.23794s0583, Bostr.3359s0127, Bostr.28625s0081, Bostr.10273s0440, Bostr.7867s1086, Bostr.23794s0224, Bostr.10199s0105, Bostr.24513s0211, Bostr.26527s0446, Bostr.23794s0016, Bostr.9345s0063, Bostr.13671s0175, Bostr.25993s0148, Bostr.0597s0010, Bostr.7128s0514, Bostr.11793s0119, Bostr.26959s0081, Bostr.6192s0009,
Bostr.3148s0271, Bostr.15697s0211, Bostr.9345s0012, Bostr.25993s0237, Bostr.25542s0115, Bostr.0568s0061, Bostr.18351s0133, Bostr.9600s0048, Bostr.7128s0331, Bostr.26675s0001, Bostr.28625s0187, Bostr.2570s0102, Bostr.2570s0015, Bostr.17584s0003, Bostr.11488s0006, Bostr.27991s0122, Bostr.25993s0006, Bostr.20821s0001, Bostr.26833s0570, Bostr.13129s0143, Bostr.18473s0175, Bostr.4262s0001, Bostr.0568s0230, Bostr.3359s0146, Bostr.22252s0281,
Bostr.25993s0076, Bostr.1040s0011, Bostr.26833s0449, Bostr.26527s0074, Bostr.24399s0071, Bostr.5325s0063, Bostr.3288s0077, Bostr.19424s0976, Bostr.23794s0739, Bostr.24399s0061, Bostr.26675s0401, Bostr.7867s1554, Bostr.20311s0002, Bostr.26833s0777, Bostr.23794s0824, Bostr.13158s0017, Bostr.20129s0455, Bostr.0597s0078, Bostr.7867s0476, Bostr.25993s0277, Bostr.19424s0696, Bostr.13129s0151, Bostr.25219s0369, Bostr.25542s0190, Bostr.7903s0005,
Bostr.12659s0073, Bostr.13129s0177, Bostr.0568s0196, Bostr.10689s0110, Bostr.0556s0176, Bostr.2902s0290, Bostr.18473s0151, Bostr.0556s0799, Bostr.19961s0001, Bostr.25219s0226, Bostr.6251s0075, Bostr.6769s0003, Bostr.26833s0232, Bostr.23794s0710, Bostr.7128s0318, Bostr.2128s0154, Bostr.23794s0574, Bostr.0124s0082, Bostr.4575s0001, Bostr.13129s0135, Bostr.12659s0257, Bostr.25463s0076, Bostr.19424s0833, Bostr.19424s0932, Bostr.15774s0310,
Bostr.26675s0057, Bostr.29827s0151, Bostr.13671s0343, Bostr.18975s0001, Bostr.21554s0008, Bostr.18351s0017, Bostr.7867s1394, Bostr.20903s0074, Bostr.2983s0023, Bostr.0568s0001, Bostr.14547s0023, Bostr.12659s0071, Bostr.0124s0080, Bostr.28830s0002, Bostr.19424s1040, Bostr.13671s0305, Bostr.18473s0030, Bostr.3148s0125, Bostr.26326s0101, Bostr.1040s0040, Bostr.2570s0066, Bostr.22252s0184, Bostr.16457s0001, Bostr.13129s0402, Bostr.7867s0657,
Bostr.26833s0951, Bostr.15774s0052, Bostr.26959s0014, Bostr.12302s0090, Bostr.3359s0114, Bostr.27895s0035, Bostr.1040s0076, Bostr.7128s0062, Bostr.26527s0191, Bostr.18351s0036, Bostr.19424s0223, Bostr.20129s0164, Bostr.26675s0102, Bostr.13129s0192, Bostr.3148s0129, Bostr.29827s0034, Bostr.7128s0647, Bostr.23794s0116, Bostr.20129s0123, Bostr.2983s0058, Bostr.18351s0223, Bostr.25219s0383, Bostr.13671s0314, Bostr.25993s0411, Bostr.7365s0063,
Bostr.2902s0358, Bostr.26689s0001, Bostr.7867s1563, Bostr.7867s1564, Bostr.14419s0024, Bostr.25993s0063, Bostr.10273s0007, Bostr.0124s0176, Bostr.12659s0285, Bostr.26675s0329, Bostr.13175s0032, Bostr.22157s0117, Bostr.9600s0010, Bostr.23794s0623, Bostr.29981s0002, Bostr.24399s0041, Bostr.20505s0159, Bostr.18473s0194, Bostr.18351s0043, Bostr.22252s0192, Bostr.7128s0567, Bostr.30275s0346, Bostr.7867s1528, Bostr.26959s0283, Bostr.12302s0032,
Bostr.19424s0544, Bostr.13129s0481, Bostr.9345s0055, Bostr.27991s0035, Bostr.15654s0017, Bostr.10040s0028, Bostr.26833s0909, Bostr.7128s0159, Bostr.1460s0047, Bostr.7200s0002, Bostr.30275s0021, Bostr.20910s0008, Bostr.12659s0043, Bostr.18473s0232, Bostr.4635s0001, Bostr.6864s0217, Bostr.0556s0205, Bostr.7867s1478, Bostr.25993s0020, Bostr.7867s1029, Bostr.2021s0092, Bostr.24513s0037, Bostr.26326s0069, Bostr.30057s0099, Bostr.7867s0615,
Bostr.28625s0108, Bostr.29257s0001, Bostr.25993s0566, Bostr.3148s0001, Bostr.13158s0004, Bostr.20055s0073, Bostr.20129s0004, Bostr.2983s0150, Bostr.10273s0175, Bostr.8192s0001, Bostr.5325s0113, Bostr.20505s0181, Bostr.9669s0001, Bostr.18351s0386, Bostr.2570s0186, Bostr.7128s0113, Bostr.2570s0032, Bostr.19424s0980, Bostr.19424s1097, Bostr.7128s0003, Bostr.7867s1426, Bostr.10273s0276, Bostr.13158s0089, Bostr.7128s0547, Bostr.18351s0270,
Bostr.25463s0153, Bostr.10040s0232, Bostr.12659s0239, Bostr.10479s0001, Bostr.2021s0014, Bostr.0568s0453, Bostr.6251s0071, Bostr.0899s0003, Bostr.20505s0157, Bostr.0556s0587, Bostr.10689s0058, Bostr.15774s0291, Bostr.30275s0410, Bostr.22252s0305, Bostr.3288s0062, Bostr.12302s0150, Bostr.3279s0013, Bostr.0556s0640, Bostr.7128s0114, Bostr.5512s0001, Bostr.25463s0134, Bostr.7867s1440, Bostr.7867s1024, Bostr.27991s0196, Bostr.0568s0474,
Bostr.0556s0399, Bostr.25219s0121, Bostr.15774s0002, Bostr.1460s0100, Bostr.0568s0459, Bostr.20903s0126, Bostr.25004s0001, Bostr.2444s0001, Bostr.9638s0107, Bostr.10040s0273, Bostr.25463s0387, Bostr.26527s0060, Bostr.22000s0001, Bostr.0597s0014, Bostr.26833s0366, Bostr.18351s0117, Bostr.25993s0369, Bostr.7128s0476, Bostr.24399s0038, Bostr.2570s0219, Bostr.26833s0553, Bostr.19424s0124, Bostr.12302s0097, Bostr.13129s0042, Bostr.18351s0312,
Bostr.26959s0381, Bostr.13404s0015, Bostr.26675s0124, Bostr.27991s0222, Bostr.7867s1445, Bostr.2128s0047, Bostr.16958s0001, Bostr.11928s0001, Bostr.28243s0014, Bostr.27991s0039, Bostr.26959s0192, Bostr.26833s0389, Bostr.25993s0565, Bostr.28243s0068, Bostr.25463s0359, Bostr.28243s0034, Bostr.26959s0224, Bostr.27991s0146, Bostr.25463s0146, Bostr.26959s0303, Bostr.29514s0049, Bostr.29223s0164, Bostr.7903s0096, Bostr.18473s0385, Bostr.0597s0126,
Bostr.7903s0081, Bostr.26959s0403, Bostr.26833s0041, Bostr.0597s0193, Bostr.7867s0792, Bostr.7867s1524, Bostr.7128s0328, Bostr.13158s0361, Bostr.20505s0175, Bostr.5325s0019, Bostr.27991s0013, Bostr.15697s0439, Bostr.25993s0302, Bostr.20505s0141, Bostr.2983s0024, Bostr.8819s0050, Bostr.18351s0139, Bostr.23794s0337, Bostr.7128s0395, Bostr.18351s0109, Bostr.7867s0652, Bostr.23794s0307, Bostr.28625s0099, Bostr.19424s0306, Bostr.7305s0023,
Bostr.4825s0016, Bostr.13129s0041, Bostr.13671s0295, Bostr.23794s0621, Bostr.19424s0186, Bostr.7200s0115, Bostr.18473s0089, Bostr.27895s0171, Bostr.7903s0038, Bostr.2983s0125, Bostr.7128s0522, Bostr.2392s0057, Bostr.12550s0002, Bostr.13129s0208, Bostr.12659s0252, Bostr.10273s0341, Bostr.7867s1150, Bostr.6864s0220, Bostr.13129s0106, Bostr.0568s0073, Bostr.29827s0207, Bostr.12659s0346, Bostr.25542s0145, Bostr.27991s0136, Bostr.29246s0018,
Bostr.26675s0070, Bostr.26675s0107, Bostr.13671s0390, Bostr.26128s0001, Bostr.18351s0387, Bostr.25463s0397, Bostr.2570s0207, Bostr.19424s0775, Bostr.2021s0053, Bostr.26833s0531, Bostr.7867s1639, Bostr.7128s0701, Bostr.7867s0712, Bostr.2570s0022, Bostr.1040s0058, Bostr.28625s0119, Bostr.18473s0332, Bostr.3640s0038, Bostr.13158s0051, Bostr.16335s0016, Bostr.13404s0007, Bostr.7200s0185, Bostr.29827s0014, Bostr.2021s0066, Bostr.25219s0157,
Bostr.22252s0264, Bostr.18351s0151, Bostr.10040s0122, Bostr.12659s0347, Bostr.23794s0545, Bostr.5224s0021, Bostr.30275s0150, Bostr.26675s0069, Bostr.26833s0903, Bostr.26833s0408, Bostr.13129s0157, Bostr.26527s0130, Bostr.7128s0508, Bostr.18473s0231, Bostr.19424s0545, Bostr.19424s0953, Bostr.10689s0056, Bostr.25494s0031, Bostr.0597s0207, Bostr.20129s0445, Bostr.27895s0066, Bostr.7200s0192, Bostr.18351s0170, Bostr.12659s0002, Bostr.0568s0573,
Bostr.16335s0072, Bostr.3148s0216, Bostr.0556s0726, Bostr.0556s0020, Bostr.5325s0122, Bostr.2570s0055, Bostr.10689s0134, Bostr.2902s0164, Bostr.0568s0277, Bostr.19424s0622, Bostr.7128s0496, Bostr.12659s0155, Bostr.25463s0332, Bostr.22252s0308, Bostr.23794s0252, Bostr.7305s0022, Bostr.25570s0002, Bostr.6864s0191, Bostr.2902s0288, Bostr.13083s0005, Bostr.6864s0228, Bostr.25542s0076, Bostr.3148s0154, Bostr.25993s0155, Bostr.13208s0032,
Bostr.25993s0392, Bostr.7903s0060, Bostr.0697s0018, Bostr.13129s0338, Bostr.0556s0056, Bostr.13083s0016, Bostr.2902s0287, Bostr.19424s0632, Bostr.22252s0239, Bostr.13158s0125, Bostr.26326s0070, Bostr.15697s0419, Bostr.29044s0053, Bostr.25463s0375, Bostr.13129s0322, Bostr.7867s0430, Bostr.2902s0181, Bostr.7128s0193, Bostr.28625s0149, Bostr.18473s0352, Bostr.7867s0204, Bostr.5325s0114, Bostr.10273s0444, Bostr.7128s0394, Bostr.0568s0002,
Bostr.26326s0036, Bostr.3359s0078, Bostr.7305s0038, Bostr.29827s0129, Bostr.21554s0013, Bostr.18351s0245, Bostr.18351s0177, Bostr.10199s0079, Bostr.26326s0139, Bostr.6371s0001, Bostr.12433s0001, Bostr.30057s0082, Bostr.14547s0005, Bostr.7867s1294, Bostr.27895s0056, Bostr.22929s0001, Bostr.0568s0166, Bostr.7200s0012, Bostr.13671s0054, Bostr.27895s0109, Bostr.13671s0290, Bostr.23794s0719, Bostr.1460s0177, Bostr.30275s0453, Bostr.19424s0758,
Bostr.8819s0101, Bostr.27991s0043, Bostr.13671s0196, Bostr.13671s0303, Bostr.30275s0148, Bostr.6251s0168, Bostr.6251s0174, Bostr.0597s0070, Bostr.0568s0336, Bostr.17091s0001, Bostr.15774s0163, Bostr.18473s0002, Bostr.30057s0103, Bostr.19424s1088, Bostr.25494s0055, Bostr.26833s0257, Bostr.2128s0081, Bostr.2021s0054, Bostr.7867s0041, Bostr.19424s0154, Bostr.30275s0011, Bostr.5763s0053, Bostr.7867s0883, Bostr.25542s0062, Bostr.9638s0007,
Bostr.21132s0009, Bostr.0597s0210, Bostr.29827s0091, Bostr.7867s0270, Bostr.23794s0203, Bostr.12659s0006, Bostr.15774s0269, Bostr.13671s0246, Bostr.7128s0160, Bostr.0597s0146, Bostr.7867s0037, Bostr.10199s0054, Bostr.26833s0166, Bostr.8819s0016, Bostr.15774s0303, Bostr.24399s0033, Bostr.2902s0118, Bostr.30222s0001, Bostr.2128s0167, Bostr.19424s0454, Bostr.13129s0059, Bostr.26326s0010, Bostr.30275s0196, Bostr.20129s0066, Bostr.25993s0175,
Bostr.0568s0056, Bostr.2021s0003, Bostr.27299s0001, Bostr.26128s0002, Bostr.23794s0078, Bostr.0556s0104, Bostr.19424s0296, Bostr.13671s0197, Bostr.15697s0018, Bostr.15697s0306, Bostr.20129s0389, Bostr.9345s0038, Bostr.27895s0168, Bostr.7867s1148, Bostr.12302s0152, Bostr.2618s0035, Bostr.9544s0001, Bostr.13158s0245, Bostr.0568s0508, Bostr.23794s0526, Bostr.13671s0064, Bostr.12659s0093, Bostr.23794s0278, Bostr.26959s0158, Bostr.25463s0374,
Bostr.0556s0098, Bostr.7128s0345, Bostr.13158s0335, Bostr.26675s0084, Bostr.17586s0001, Bostr.10273s0090, Bostr.9600s0012, Bostr.12587s0002, Bostr.13129s0500, Bostr.18351s0262, Bostr.20505s0049, Bostr.26833s0235, Bostr.13671s0342, Bostr.12481s0001, Bostr.13158s0163, Bostr.6251s0118, Bostr.26959s0260, Bostr.29827s0033, Bostr.10273s0062, Bostr.6864s0208, Bostr.29827s0287, Bostr.20505s0052, Bostr.0597s0191, Bostr.20903s0056, Bostr.26959s0306,
Bostr.7128s0108, Bostr.2902s0056, Bostr.0556s0456, Bostr.29514s0004, Bostr.7867s0113, Bostr.13671s0456, Bostr.18351s0213, Bostr.2570s0167, Bostr.27991s0198, Bostr.3359s0044, Bostr.13129s0505, Bostr.23794s0127, Bostr.29827s0264, Bostr.15774s0235, Bostr.30275s0300, Bostr.18351s0437, Bostr.25219s0324, Bostr.7903s0125, Bostr.2265s0001, Bostr.13083s0056, Bostr.23794s0436, Bostr.18473s0210, Bostr.10199s0154, Bostr.6864s0144, Bostr.19424s0243,
Bostr.25219s0262, Bostr.4485s0001, Bostr.0568s0137, Bostr.13129s0336, Bostr.22252s0077, Bostr.0556s0139, Bostr.27991s0217, Bostr.25463s0246, Bostr.15774s0202, Bostr.7903s0176, Bostr.7867s0672, Bostr.30275s0111, Bostr.1460s0040, Bostr.26527s0296, Bostr.26675s0130, Bostr.12659s0359, Bostr.26833s0324, Bostr.7128s0157, Bostr.5325s0077, Bostr.6864s0025, Bostr.19424s0786, Bostr.20129s0202, Bostr.7305s0080, Bostr.26833s0394, Bostr.13129s0215,
Bostr.23794s0499, Bostr.19424s0462, Bostr.15654s0011, Bostr.7867s0981, Bostr.23794s0819, Bostr.23794s0871, Bostr.25463s0044, Bostr.5022s0112, Bostr.10273s0202, Bostr.7128s0151, Bostr.25219s0376, Bostr.7867s0966, Bostr.3148s0189, Bostr.3359s0057, Bostr.11793s0068, Bostr.7903s0112, Bostr.13671s0139, Bostr.15774s0282, Bostr.13175s0016, Bostr.10040s0204, Bostr.19046s0071, Bostr.6864s0052, Bostr.2128s0023, Bostr.15697s0077, Bostr.29514s0048,
Bostr.7128s0618, Bostr.7867s1349, Bostr.2618s0044, Bostr.10689s0018, Bostr.25570s0013, Bostr.7867s0942, Bostr.13129s0356, Bostr.25993s0029, Bostr.7128s0187, Bostr.25219s0418, Bostr.1460s0077, Bostr.0597s0189, Bostr.26833s0243, Bostr.10273s0103, Bostr.13208s0060, Bostr.27991s0161, Bostr.7128s0137, Bostr.19424s0014, Bostr.0556s0601, Bostr.0597s0009, Bostr.0568s0576, Bostr.12659s0189, Bostr.7867s0366, Bostr.13129s0117, Bostr.10273s0077,
Bostr.28243s0067, Bostr.26959s0383, Bostr.0556s0431, Bostr.24513s0164, Bostr.25219s0169, Bostr.15774s0205, Bostr.12659s0001, Bostr.7128s0383, Bostr.1460s0173, Bostr.26675s0122, Bostr.8819s0163, Bostr.13158s0224, Bostr.26527s0207, Bostr.2902s0009, Bostr.30275s0042, Bostr.7867s0337, Bostr.15774s0003, Bostr.7867s0496, Bostr.2570s0069, Bostr.13671s0255, Bostr.17584s0016, Bostr.18351s0184, Bostr.11585s0001, Bostr.13671s0304, Bostr.18473s0055,
Bostr.7903s0089, Bostr.15774s0279, Bostr.26959s0181, Bostr.26833s0569, Bostr.29514s0047, Bostr.9600s0008, Bostr.26833s0240, Bostr.0697s0086, Bostr.26833s0231, Bostr.7903s0039, Bostr.26675s0379, Bostr.13158s0244, Bostr.24513s0014, Bostr.5022s0106, Bostr.19046s0084, Bostr.0568s0370, Bostr.3148s0139, Bostr.7867s1010, Bostr.12659s0182, Bostr.12645s0021, Bostr.14547s0006, Bostr.26833s0800, Bostr.23798s0001, Bostr.2983s0081, Bostr.26527s0386,
Bostr.18351s0407, Bostr.18813s0003, Bostr.18351s0257, Bostr.19424s0920, Bostr.15774s0200, Bostr.9638s0084, Bostr.28903s0001, Bostr.15697s0312, Bostr.30275s0174, Bostr.26675s0237, Bostr.0124s0157, Bostr.15697s0408, Bostr.23794s0516, Bostr.2983s0192, Bostr.19424s0187, Bostr.12587s0004, Bostr.12302s0154, Bostr.6864s0114, Bostr.26833s0820, Bostr.15697s0293, Bostr.26833s0287, Bostr.18473s0206
